Organism: Cecembia lonarensis LW9. Proteins placed by automatic annotation (unreviewed entries).

Sub-pathway: acetyl-CoA from acetate
Step 1 of 2: acetate kinase (EC 2.7.2.1). Genes: ackA (B879_01510, K1L522)
  acetate + ATP = acetyl phosphate + ADP [RHEA:11352]
Step 2 of 2: phosphate acetyltransferase (EC 2.3.1.8). Genes: pta (B879_01509, K1L0F1)
  acetyl-CoA + phosphate = acetyl phosphate + CoA [RHEA:19521]

Pathway: acetyl-CoA biosynthesis (metabolic intermediate biosynthesis) in Cecembia lonarensis LW9.
